Organism: Amaranthus hypochondriacus
Source: PlantRegMap
Method: promoter scan with the factor's binding motif, no further support

Genes with the motif in their promoter (666):
AHYPO_008966, AHYPO_003204, AHYPO_000861, AHYPO_021375, AHYPO_007462, AHYPO_018604, AHYPO_003863, AHYPO_005257, AHYPO_002279, AHYPO_015851, AHYPO_009008, AHYPO_011927, AHYPO_016550, AHYPO_005389, AHYPO_019076, AHYPO_022869, AHYPO_001761, AHYPO_009737, AHYPO_011718, AHYPO_006040, AHYPO_013582, AHYPO_020009, AHYPO_013782, AHYPO_001557, AHYPO_015521,
AHYPO_002090, AHYPO_008807, AHYPO_013736, AHYPO_006294, AHYPO_003115, AHYPO_005265, AHYPO_021506, AHYPO_002211, AHYPO_015981, AHYPO_017117, AHYPO_020794, AHYPO_007392, AHYPO_021178, AHYPO_005722, AHYPO_016945, AHYPO_019822, AHYPO_015285, AHYPO_006881, AHYPO_005650, AHYPO_005513, AHYPO_015378, AHYPO_017930, AHYPO_017746, AHYPO_003029, AHYPO_020216,
AHYPO_022919, AHYPO_010290, AHYPO_015677, AHYPO_008938, AHYPO_013784, AHYPO_013450, AHYPO_018548, AHYPO_022428, AHYPO_019085, AHYPO_016045, AHYPO_014533, AHYPO_020978, AHYPO_006201, AHYPO_006607, AHYPO_015488, AHYPO_021388, AHYPO_019016, AHYPO_010326, AHYPO_019186, AHYPO_011188, AHYPO_009075, AHYPO_014884, AHYPO_016726, AHYPO_019615, AHYPO_011463,
AHYPO_018417, AHYPO_019077, AHYPO_002791, AHYPO_004236, AHYPO_000508, AHYPO_003357, AHYPO_022166, AHYPO_013531, AHYPO_008120, AHYPO_004332, AHYPO_003113, AHYPO_017113, AHYPO_006633, AHYPO_016557, AHYPO_000877, AHYPO_004597, AHYPO_012107, AHYPO_007468, AHYPO_014154, AHYPO_005328, AHYPO_015350, AHYPO_015532, AHYPO_003976, AHYPO_012238, AHYPO_005113,
AHYPO_004132, AHYPO_006448, AHYPO_022706, AHYPO_009976, AHYPO_002931, AHYPO_014118, AHYPO_014696, AHYPO_004098, AHYPO_009216, AHYPO_017202, AHYPO_014013, AHYPO_006235, AHYPO_020102, AHYPO_007701, AHYPO_016259, AHYPO_003287, AHYPO_016089, AHYPO_015213, AHYPO_003122, AHYPO_005218, AHYPO_001846, AHYPO_012583, AHYPO_007621, AHYPO_016708, AHYPO_018074,
AHYPO_017447, AHYPO_017808, AHYPO_021909, AHYPO_013971, AHYPO_008989, AHYPO_018888, AHYPO_004494, AHYPO_016447, AHYPO_011017, AHYPO_002428, AHYPO_006168, AHYPO_008032, AHYPO_015343, AHYPO_011591, AHYPO_011489, AHYPO_018982, AHYPO_005294, AHYPO_010859, AHYPO_002480, AHYPO_019957, AHYPO_015883, AHYPO_014808, AHYPO_000129, AHYPO_008012, AHYPO_018093,
AHYPO_003257, AHYPO_009006, AHYPO_009689, AHYPO_001760, AHYPO_015358, AHYPO_004477, AHYPO_014302, AHYPO_012057, AHYPO_009184, AHYPO_021022, AHYPO_002036, AHYPO_002691, AHYPO_006567, AHYPO_009529, AHYPO_019371, AHYPO_019449, AHYPO_015113, AHYPO_016166, AHYPO_011349, AHYPO_017899, AHYPO_015965, AHYPO_010677, AHYPO_006066, AHYPO_004760, AHYPO_010996,
AHYPO_000321, AHYPO_007972, AHYPO_014457, AHYPO_001052, AHYPO_007523, AHYPO_013889, AHYPO_016712, AHYPO_021280, AHYPO_006959, AHYPO_002067, AHYPO_006331, AHYPO_003856, AHYPO_016997, AHYPO_016272, AHYPO_013384, AHYPO_022776, AHYPO_012472, AHYPO_010890, AHYPO_015312, AHYPO_012373, AHYPO_022746, AHYPO_008730, AHYPO_005833, AHYPO_011761, AHYPO_008108,
AHYPO_004665, AHYPO_002121, AHYPO_008374, AHYPO_018827, AHYPO_004713, AHYPO_018284, AHYPO_005310, AHYPO_020808, AHYPO_007495, AHYPO_009580, AHYPO_021637, AHYPO_008618, AHYPO_011620, AHYPO_019313, AHYPO_009164, AHYPO_002223, AHYPO_015144, AHYPO_005058, AHYPO_022223, AHYPO_000435, AHYPO_012913, AHYPO_001833, AHYPO_001086, AHYPO_002119, AHYPO_006514,
AHYPO_017339, AHYPO_009325, AHYPO_006980, AHYPO_000719, AHYPO_018213, AHYPO_011015, AHYPO_020881, AHYPO_010901, AHYPO_000236, AHYPO_009361, AHYPO_012302, AHYPO_016407, AHYPO_003428, AHYPO_018207, AHYPO_018940, AHYPO_005864, AHYPO_018103, AHYPO_012881, AHYPO_009259, AHYPO_006624, AHYPO_018346, AHYPO_017365, AHYPO_003061, AHYPO_011248, AHYPO_015740,
AHYPO_008006, AHYPO_008520, AHYPO_000620, AHYPO_014550, AHYPO_008870, AHYPO_022508, AHYPO_001230, AHYPO_001714, AHYPO_014576, AHYPO_004117, AHYPO_000572, AHYPO_022831, AHYPO_018378, AHYPO_020341, AHYPO_015549, AHYPO_021434, AHYPO_012607, AHYPO_002482, AHYPO_004067, AHYPO_001811, AHYPO_012707, AHYPO_007160, AHYPO_004979, AHYPO_016571, AHYPO_015325,
AHYPO_020834, AHYPO_006551, AHYPO_018119, AHYPO_014369, AHYPO_019610, AHYPO_017981, AHYPO_004330, AHYPO_022340, AHYPO_019806, AHYPO_009878, AHYPO_003484, AHYPO_013832, AHYPO_017093, AHYPO_021452, AHYPO_005562, AHYPO_018723, AHYPO_010150, AHYPO_013073, AHYPO_019002, AHYPO_021192, AHYPO_015448, AHYPO_006853, AHYPO_019460, AHYPO_013661, AHYPO_002285,
AHYPO_022557, AHYPO_017244, AHYPO_014537, AHYPO_003116, AHYPO_001520, AHYPO_004802, AHYPO_002249, AHYPO_020684, AHYPO_012535, AHYPO_016043, AHYPO_022899, AHYPO_013717, AHYPO_020338, AHYPO_020503, AHYPO_013649, AHYPO_013930, AHYPO_005997, AHYPO_012897, AHYPO_010647, AHYPO_022470, AHYPO_011005, AHYPO_014833, AHYPO_020202, AHYPO_005150, AHYPO_014900,
AHYPO_013088, AHYPO_018322, AHYPO_010347, AHYPO_005834, AHYPO_018885, AHYPO_010132, AHYPO_008932, AHYPO_006733, AHYPO_000932, AHYPO_016593, AHYPO_002169, AHYPO_011719, AHYPO_015163, AHYPO_010332, AHYPO_015699, AHYPO_005052, AHYPO_012742, AHYPO_005809, AHYPO_015500, AHYPO_010415, AHYPO_020502, AHYPO_014199, AHYPO_004489, AHYPO_018536, AHYPO_001141,
AHYPO_020212, AHYPO_021809, AHYPO_022759, AHYPO_006328, AHYPO_009909, AHYPO_018971, AHYPO_010485, AHYPO_008254, AHYPO_017519, AHYPO_016025, AHYPO_020638, AHYPO_007653, AHYPO_004081, AHYPO_013329, AHYPO_017802, AHYPO_017209, AHYPO_006004, AHYPO_016233, AHYPO_016621, AHYPO_012559, AHYPO_013810, AHYPO_012419, AHYPO_000684, AHYPO_009395, AHYPO_008268,
AHYPO_022004, AHYPO_017240, AHYPO_018459, AHYPO_019365, AHYPO_001979, AHYPO_008818, AHYPO_022418, AHYPO_004491, AHYPO_010116, AHYPO_020979, AHYPO_002476, AHYPO_021361, AHYPO_012387, AHYPO_005188, AHYPO_020659, AHYPO_002901, AHYPO_021801, AHYPO_009579, AHYPO_007149, AHYPO_012649, AHYPO_018414, AHYPO_015581, AHYPO_013726, AHYPO_013049, AHYPO_013083,
AHYPO_007128, AHYPO_012246, AHYPO_000498, AHYPO_018937, AHYPO_020432, AHYPO_018789, AHYPO_018958, AHYPO_015972, AHYPO_018720, AHYPO_005071, AHYPO_000806, AHYPO_022644, AHYPO_005042, AHYPO_021377, AHYPO_010795, AHYPO_008035, AHYPO_018337, AHYPO_008589, AHYPO_004757, AHYPO_012366, AHYPO_017944, AHYPO_017072, AHYPO_007207, AHYPO_001023, AHYPO_002885,
AHYPO_013521, AHYPO_011844, AHYPO_006034, AHYPO_001432, AHYPO_009364, AHYPO_006655, AHYPO_000708, AHYPO_010546, AHYPO_021376, AHYPO_012343, AHYPO_005171, AHYPO_005465, AHYPO_013488, AHYPO_002138, AHYPO_012547, AHYPO_015293, AHYPO_004571, AHYPO_008064, AHYPO_007439, AHYPO_008200, AHYPO_008651, AHYPO_001079, AHYPO_022622, AHYPO_005016, AHYPO_014063,
AHYPO_012210, AHYPO_014069, AHYPO_011770, AHYPO_014136, AHYPO_007659, AHYPO_017619, AHYPO_022450, AHYPO_007004, AHYPO_004493, AHYPO_018571, AHYPO_002389, AHYPO_000699, AHYPO_003926, AHYPO_014937, AHYPO_017814, AHYPO_012708, AHYPO_004316, AHYPO_016062, AHYPO_020605, AHYPO_020064, AHYPO_004333, AHYPO_014032, AHYPO_005581, AHYPO_004137, AHYPO_021347,
AHYPO_005799, AHYPO_018848, AHYPO_011908, AHYPO_022811, AHYPO_004206, AHYPO_014121, AHYPO_013707, AHYPO_004383, AHYPO_008781, AHYPO_014880, AHYPO_014173, AHYPO_019675, AHYPO_006732, AHYPO_017931, AHYPO_002220, AHYPO_006155, AHYPO_017522, AHYPO_016940, AHYPO_017479, AHYPO_009633, AHYPO_020572, AHYPO_020723, AHYPO_008394, AHYPO_009841, AHYPO_005230,
AHYPO_006698, AHYPO_008129, AHYPO_015769, AHYPO_020504, AHYPO_016637, AHYPO_004475, AHYPO_019266, AHYPO_008513, AHYPO_019467, AHYPO_019448, AHYPO_007881, AHYPO_022053, AHYPO_008376, AHYPO_009822, AHYPO_013955, AHYPO_016191, AHYPO_002016, AHYPO_016257, AHYPO_011018, AHYPO_007632, AHYPO_011563, AHYPO_007346, AHYPO_003822, AHYPO_007635, AHYPO_015217,
AHYPO_008474, AHYPO_011324, AHYPO_014561, AHYPO_010069, AHYPO_005287, AHYPO_004115, AHYPO_004189, AHYPO_012796, AHYPO_017782, AHYPO_014969, AHYPO_020383, AHYPO_022203, AHYPO_015041, AHYPO_021113, AHYPO_008226, AHYPO_017618, AHYPO_021866, AHYPO_022921, AHYPO_001904, AHYPO_018956, AHYPO_016164, AHYPO_007529, AHYPO_022843, AHYPO_007206, AHYPO_003598,
AHYPO_017938, AHYPO_013418, AHYPO_009897, AHYPO_009465, AHYPO_009699, AHYPO_001574, AHYPO_016771, AHYPO_002940, AHYPO_010207, AHYPO_003624, AHYPO_020782, AHYPO_021425, AHYPO_001103, AHYPO_003504, AHYPO_020855, AHYPO_010276, AHYPO_012964, AHYPO_001758, AHYPO_010192, AHYPO_003838, AHYPO_001454, AHYPO_008642, AHYPO_007597, AHYPO_003264, AHYPO_021426,
AHYPO_009615, AHYPO_012393, AHYPO_013737, AHYPO_006665, AHYPO_011830, AHYPO_019843, AHYPO_019859, AHYPO_007467, AHYPO_018651, AHYPO_018728, AHYPO_018767, AHYPO_000347, AHYPO_014293, AHYPO_012434, AHYPO_007440, AHYPO_019572, AHYPO_006726, AHYPO_018828, AHYPO_011983, AHYPO_014022, AHYPO_004040, AHYPO_017237, AHYPO_013644, AHYPO_004021, AHYPO_005622,
AHYPO_022427, AHYPO_002904, AHYPO_017693, AHYPO_003388, AHYPO_006416, AHYPO_006702, AHYPO_018609, AHYPO_015369, AHYPO_021349, AHYPO_006594, AHYPO_014869, AHYPO_001609, AHYPO_008764, AHYPO_020664, AHYPO_003566, AHYPO_015928, AHYPO_012010, AHYPO_017878, AHYPO_003990, AHYPO_019516, AHYPO_018541, AHYPO_022069, AHYPO_008974, AHYPO_009002, AHYPO_001808,
AHYPO_010281, AHYPO_017710, AHYPO_015508, AHYPO_002111, AHYPO_018590, AHYPO_017905, AHYPO_001672, AHYPO_001506, AHYPO_006233, AHYPO_008280, AHYPO_019347, AHYPO_005674, AHYPO_009105, AHYPO_001908, AHYPO_003696, AHYPO_000754, AHYPO_019674, AHYPO_003638, AHYPO_021502, AHYPO_002374, AHYPO_021345, AHYPO_010641, AHYPO_013954, AHYPO_010563, AHYPO_005471,
AHYPO_002665, AHYPO_009747, AHYPO_007814, AHYPO_022070, AHYPO_019235, AHYPO_017910, AHYPO_019249, AHYPO_017988, AHYPO_021119, AHYPO_011168, AHYPO_016051, AHYPO_001090, AHYPO_011443, AHYPO_002969, AHYPO_004801, AHYPO_018689

Regulon: AHYPO_005263 targets
